Fatty acid elongation in Citrobacter werkmanii
Subsystem of 67827.25 (emmamglass/ProbioticsAndWomensHealth), a genome-scale metabolic model of Citrobacter werkmanii. It holds 18 reactions and 7 genes.
The model file names no subsystems; reactions are grouped by the subsystem or pathway that their identifiers have in BiGG, VMH, KEGG or MetaCyc, so a group may be only a fragment of its pathway.
Gene identifiers with a prefix, such as cfd:CFNIH1_03635, appear to be sequence matches in KEGG and can belong to other species.

- (S)-Hydroxydecanoyl-CoA ⇌ (2E)-Decenoyl-CoA + H2O in the cytosol. Enoyl-Coa Hydratase (C10:0) (EC 4.2.1.17, 4.2.1.74), encoded by cfd:CFNIH1_03635 or cie:AN232_12145 or dex:HWD60_13890.
- 3-Oxododecanoyl-CoA + NADH + H+ ⇌ (S)-3-Hydroxydodecanoyl-CoA + NAD in the cytosol. 3-Hydroxyacyl-Coa Dehydrogenase (C12:0) (EC 1.1.1.211, 1.1.1.35), encoded by cfd:CFNIH1_03635 or cie:AN232_12145.
- (S)-3-Hydroxydodecanoyl-CoA ⇌ (2E)-Dodecenoyl-CoA + H2O in the cytosol. Enoyl-Coa Hydratase (C12:0) (EC 4.2.1.17, 4.2.1.74), encoded by cfd:CFNIH1_03635 or cie:AN232_12145 or dex:HWD60_13890.
- 3-Oxotetradecanoyl-CoA + NADH + H+ ⇌ (S)-3-Hydroxytetradecanoyl-CoA + NAD in the cytosol. 3-Hydroxyacyl-Coa Dehydrogenase (C14:0) (EC 1.1.1.211, 1.1.1.35), encoded by cfd:CFNIH1_03635 or cie:AN232_12145.
- (S)-3-Hydroxytetradecanoyl-CoA ⇌ (2E)-Tetradecenoyl-CoA + H2O in the cytosol. Enoyl-Coa Hydratase (C14:0) (EC 4.2.1.17, 4.2.1.74), encoded by cfd:CFNIH1_03635 or cie:AN232_12145 or dex:HWD60_13890.
- 3-Oxopalmitoyl-CoA + NADH + H+ ⇌ (S)-3-Hydroxyhexadecanoyl-CoA + NAD in the cytosol. 3-Hydroxyacyl-Coa Dehydrogenase (C16:0) (EC 1.1.1.211, 1.1.1.35), encoded by cfd:CFNIH1_03635 or cie:AN232_12145.
- (S)-3-Hydroxyhexadecanoyl-CoA ⇌ (2E)-Hexadecenoyl-CoA + H2O in the cytosol. Enoyl-Coa Hydratase (C16:0) (EC 4.2.1.17, 4.2.1.74), encoded by cfd:CFNIH1_03635 or cie:AN232_12145 or dex:HWD60_13890.
- CoA + 3-Oxododecanoyl-CoA ⇌ Decanoyl-CoA + Acetyl-CoA in the cytosol. 3-ketoacyl-CoA thiolase (EC 2.3.1.16), encoded by cfd:CFNIH1_03640 or cfd:CFNIH1_23225.
- Acetyl-CoA + Butyryl-CoA ⇌ CoA + 3-Oxohexanoyl-CoA in the cytosol. Acetyl-Coa C-Acyltransferase, Putative / 3-Ketoacyl-Coa Thiolase, Putative (EC 2.3.1.16, 2.3.1.9), encoded by cfd:CFNIH1_03640 or cie:AN232_17935 or cfd:CFNIH1_01200 or cfd:CFNIH1_23225.
- 3-Oxohexanoyl-CoA + NADH + H+ ⇌ NAD + (S)-Hydroxyhexanoyl-CoA in the cytosol. 3-Hydroxyacyl-Coa Dehydrogenase (C6:0) (EC 1.1.1.211, 1.1.1.35), encoded by cfd:CFNIH1_03635 or cie:AN232_12145.
- (S)-Hydroxyhexanoyl-CoA ⇌ (2E)-Hexenoyl-CoA + H2O in the cytosol. Enoyl-Coa Hydratase (C6:0) (EC 4.2.1.-, 4.2.1.17, 4.2.1.74), encoded by cfd:CFNIH1_03635 or cie:AN232_12145 or dex:HWD60_13890.
- CoA + 3-Oxopalmitoyl-CoA ⇌ Myristoyl-CoA + Acetyl-CoA in the cytosol. 3-ketoacyl-CoA thiolase (EC 2.3.1.155, 2.3.1.16), encoded by cfd:CFNIH1_03640 or cfd:CFNIH1_23225.
- Acetyl-CoA + Hexanoyl-CoA ⇌ CoA + 3-Oxooctanoyl-CoA in the cytosol. Acetyl-Coa C-Acyltransferase, Putative / 3-Ketoacyl-Coa Thiolase, Putative (EC 2.3.1.16), encoded by cfd:CFNIH1_03640 or cfd:CFNIH1_23225.
- 3-Oxooctanoyl-CoA + NADH + H+ ⇌ (S)-Hydroxyoctanoyl-CoA + NAD in the cytosol. 3-Hydroxyacyl-Coa Dehydrogenase (C8:0) (EC 1.1.1.211, 1.1.1.35), encoded by cfd:CFNIH1_03635 or cie:AN232_12145.
- (S)-Hydroxyoctanoyl-CoA ⇌ (2E)-Octenoyl-CoA + H2O in the cytosol. Enoyl-Coa Hydratase (C8:0) (EC 4.2.1.17, 4.2.1.74), encoded by cfd:CFNIH1_03635 or cie:AN232_12145 or dex:HWD60_13890.
- CoA + 3-Oxotetradecanoyl-CoA ⇌ Lauroyl-CoA + Acetyl-CoA in the cytosol. 3-ketoacyl-CoA thiolase (EC 2.3.1.16), encoded by cfd:CFNIH1_03640 or cfd:CFNIH1_23225.
- 3-Oxodecanoyl-CoA + CoA ⇌ Octanoyl-CoA + Acetyl-CoA in the cytosol. 3-ketoacyl-CoA thiolase (EC 2.3.1.16), encoded by cfd:CFNIH1_03640 or cfd:CFNIH1_23225.
- (S)-3-Hydroxyacyl-CoA ⇌ trans-2-Enoyl-CoA + H2O in the cytosol. (3S)-3-Hydroxyacyl-CoA hydro-lyase (EC 4.2.1.-, 4.2.1.134, 4.2.1.17), encoded by dex:HWD60_13890.

Genes: cfd:CFNIH1_03635, cie:AN232_12145, dex:HWD60_13890, cfd:CFNIH1_03640, cfd:CFNIH1_23225, cie:AN232_17935, cfd:CFNIH1_01200